IMP biosynthesis via de novo pathway in Kaistella chaponensis

Class: Purine metabolism. Proteins placed by automatic annotation (unreviewed entries).

Sub-pathway: IMP from 5-formamido-1-(5-phospho-D-ribosyl)imidazole-4-carboxamide
Step 1 of 1: IMP cyclohydrolase (EC 3.5.4.10); phosphoribosylaminoimidazolecarboxamide formyltransferase (EC 2.1.2.3). Genes: purH (SAMN05421789_10685, A0A1N7LU82)
  IMP + H2O = 5-formamido-1-(5-phospho-D-ribosyl)imidazole-4-carboxamide [RHEA:18445]
  (6R)-10-formyltetrahydrofolate + 5-amino-1-(5-phospho-beta-D-ribosyl)imidazole-4-carboxamide = 5-formamido-1-(5-phospho-D-ribosyl)imidazole-4-carboxamide + (6S)-5,6,7,8-tetrahydrofolate [RHEA:22192]

Sub-pathway: N(1)-(5-phospho-D-ribosyl)glycinamide from 5-phospho-alpha-D-ribose 1-diphosphate
Step 1 of 2: amidophosphoribosyltransferase (EC 2.4.2.14). Genes: purF (SAMN05421789_10952, A0A1N7MLI5)
  5-phospho-beta-D-ribosylamine + L-glutamate + diphosphate = 5-phospho-alpha-D-ribose 1-diphosphate + L-glutamine + H2O [RHEA:14905]
Step 2 of 2: phosphoribosylamine--glycine ligase (EC 6.3.4.13). Genes: purD (SAMN05421789_10684, A0A1N7LUE2)
  5-phospho-beta-D-ribosylamine + glycine + ATP = N(1)-(5-phospho-beta-D-ribosyl)glycinamide + ADP + phosphate + H(+) [RHEA:17453]

Sub-pathway: N(2)-formyl-N(1)-(5-phospho-D-ribosyl)glycinamide from N(1)-(5-phospho-D-ribosyl)glycinamide (10-formyl THF route)
Step 1 of 1: phosphoribosylglycinamide formyltransferase 1 (EC 2.1.2.2). Genes: purN (SAMN05421789_10686, A0A1N7LUA9)
  N(1)-(5-phospho-beta-D-ribosyl)glycinamide + (6R)-10-formyltetrahydrofolate = N(2)-formyl-N(1)-(5-phospho-beta-D-ribosyl)glycinamide + (6S)-5,6,7,8-tetrahydrofolate + H(+) [RHEA:15053]

Sub-pathway: 5-amino-1-(5-phospho-D-ribosyl)imidazole from N(2)-formyl-N(1)-(5-phospho-D-ribosyl)glycinamide
Step 2 of 2: phosphoribosylformylglycinamidine cyclo-ligase (EC 6.3.3.1). Genes: purM (SAMN05421789_10687, A0A1N7LUI8)
  2-formamido-N(1)-(5-O-phospho-beta-D-ribosyl)acetamidine + ATP = 5-amino-1-(5-phospho-beta-D-ribosyl)imidazole + ADP + phosphate + H(+) [RHEA:23032]

Sub-pathway: 5-amino-1-(5-phospho-D-ribosyl)imidazole-4-carboxylate from 5-amino-1-(5-phospho-D-ribosyl)imidazole (N5-CAIR route)
Step 1 of 2: 5-(carboxyamino)imidazole ribonucleotide synthase (EC 6.3.4.18). Genes: purK (SAMN05421789_11551, A0A1N7NK82)
  5-amino-1-(5-phospho-beta-D-ribosyl)imidazole + hydrogencarbonate + ATP = 5-carboxyamino-1-(5-phospho-D-ribosyl)imidazole + ADP + phosphate + 2 H(+) [RHEA:19317]
Step 2 of 2: 5-(carboxyamino)imidazole ribonucleotide mutase (EC 5.4.99.18). Genes: purE (SAMN05421789_11556, A0A1N7NL01)
  5-carboxyamino-1-(5-phospho-D-ribosyl)imidazole + H(+) = 5-amino-1-(5-phospho-D-ribosyl)imidazole-4-carboxylate [RHEA:13193]

Sub-pathway: 5-amino-1-(5-phospho-D-ribosyl)imidazole-4-carboxamide from 5-amino-1-(5-phospho-D-ribosyl)imidazole-4-carboxylate
Step 1 of 2: phosphoribosylaminoimidazolesuccinocarboxamide synthase (EC 6.3.2.6). Genes: purC (SAMN05421789_10951, A0A1N7MKU1)
  5-amino-1-(5-phospho-D-ribosyl)imidazole-4-carboxylate + L-aspartate + ATP = (2S)-2-[5-amino-1-(5-phospho-beta-D-ribosyl)imidazole-4-carboxamido]succinate + ADP + phosphate + 2 H(+) [RHEA:22628]
Step 2 of 2: adenylosuccinate lyase (EC 4.3.2.2). Genes: SAMN05421789_10946 (A0A1N7MKM2)
  N(6)-(1,2-dicarboxyethyl)-AMP = fumarate + AMP [RHEA:16853]
  (2S)-2-[5-amino-1-(5-phospho-beta-D-ribosyl)imidazole-4-carboxamido]succinate = 5-amino-1-(5-phospho-beta-D-ribosyl)imidazole-4-carboxamide + fumarate [RHEA:23920]
